Organism: Sodalis ligni. Proteins placed by automatic annotation (unreviewed entries).

Sub-pathway: precorrin-2 from uroporphyrinogen III
Step 1 of 1: uroporphyrinogen-III C-methyltransferase (EC 2.1.1.107); precorrin-2 dehydrogenase (EC 1.3.1.76); sirohydrochlorin ferrochelatase (EC 4.99.1.4). Genes: cysG (EZJ58_4869, A0A4R1NGD1)
  uroporphyrinogen III + 2 S-adenosyl-L-methionine = precorrin-2 + 2 S-adenosyl-L-homocysteine + H(+) [RHEA:32459]
  precorrin-2 + NAD(+) = sirohydrochlorin + NADH + 2 H(+) [RHEA:15613]
  siroheme + 2 H(+) = sirohydrochlorin + Fe(2+) [RHEA:24360]

Not placed at a step:
Other members. Genes: EZJ58_0567 (A0A4R1N5R6)

Pathway: siroheme biosynthesis (porphyrin-containing compound metabolism) in Sodalis ligni.
